Organism: Citrus clementina
Source: MapMan bin assignment (PLAZA 5.0)

Genes assigned to this bin (2):
- LOC18040159 (30S ribosomal protein S13, chloroplastic)
- LOC18046040 (small ribosomal subunit protein S13, mitochondrial)

MapMan bin: Protein biosynthesis > organelle machinery > mitochondrial ribosome > small ribosomal subunit proteome > component mtRPS13 or psRPS13
Identifier: 17.7.1.2.11
Parent bin: Protein biosynthesis > organelle machinery > mitochondrial ribosome > small ribosomal subunit proteome
